(S)-3-hydroxy-3-methylglutaryl-CoA degradation in Falco tinnunculus

Class: Metabolic intermediate metabolism. Proteins placed by automatic annotation (unreviewed entries).

Sub-pathway: acetoacetate from (S)-3-hydroxy-3-methylglutaryl-CoA
Step 1 of 1: hydroxymethylglutaryl-CoA lyase (EC 4.1.3.4). Genes: ENSFTIG00000000603.1 (A0A8C4TR85), ENSFTIG00000012028.1 (A0A8C4UVN0)
  (3S)-3-hydroxy-3-methylglutaryl-CoA = acetoacetate + acetyl-CoA [RHEA:24404]
